Organism: Streptomyces olivochromogenes. Proteins placed by automatic annotation (unreviewed entries).

Sub-pathway: UDP-N-acetyl-alpha-D-glucosamine from N-acetyl-alpha-D-glucosamine 1-phosphate
Step 1 of 1: UDP-N-acetylglucosamine diphosphorylase (EC 2.7.7.23); glucosamine-1-phosphate N-acetyltransferase (EC 2.3.1.157). Genes: glmU (SO3561_05481, A0A250VIS2)
  N-acetyl-alpha-D-glucosamine 1-phosphate + UTP + H(+) = UDP-N-acetyl-alpha-D-glucosamine + diphosphate [RHEA:13509]
  alpha-D-glucosamine 1-phosphate + acetyl-CoA = N-acetyl-alpha-D-glucosamine 1-phosphate + CoA + H(+) [RHEA:13725]

Pathway: UDP-N-acetyl-alpha-D-glucosamine biosynthesis (nucleotide-sugar biosynthesis) in Streptomyces olivochromogenes.
